Organism: Nitrosotalea sinensis. Proteins placed by automatic annotation (unreviewed entries).

Sub-pathway: sulfite from sulfate
Step 1 of 3: sulfate adenylyltransferase (EC 2.7.7.4). Genes: sat (NSIN_20024, A0A2H1EF38)
  sulfate + ATP + H(+) = adenosine 5'-phosphosulfate + diphosphate [RHEA:18133]
Step 2 of 3: adenylyl-sulfate kinase (EC 2.7.1.25). Genes: cysC (NSIN_10183, A0A2H1EES7)
  adenosine 5'-phosphosulfate + ATP = 3'-phosphoadenylyl sulfate + ADP + H(+) [RHEA:24152]

Pathway: hydrogen sulfide biosynthesis (sulfur metabolism) in Nitrosotalea sinensis.
